Pathway: Drug metabolism - cytochrome P450 - Esox lucius (northern pike)
KEGG pathway els00982
Organism: Esox lucius (northern pike) (Eukaryotes > Animals > Fishes > other Teleostei)
Projected from a reference pathway through KEGG orthologs, so not all of it need apply to this organism.
Class: Metabolism > Xenobiotics biodegradation and metabolism

## Reactions
* Morphine (BAN) => Morphine-3-glucuronide. Morphine + UDP-glucuronate <=> Morphine-3-glucuronide + UDP (R08262, EC 2.4.1.17). Catalysed by glucuronosyltransferase: 105007829, 105010391, 105011163, 105011164, 105011170, 105011171, 105014121, 105018372, 105020498, 105020516, 105020686, ugt5g2 (105024609), 105027373.
* Morphine (BAN) => Morphine-6-glucuronide. Morphine + UDP-glucuronate <=> Morphine-6-glucuronide + UDP (R08263, EC 2.4.1.17). Catalysed by glucuronosyltransferase: 105007829, 105010391, 105011163, 105011164, 105011170, 105011171, 105014121, 105018372, 105020498, 105020516, 105020686, ugt5g2, 105027373.
* Codeine (USP) => Codeine-6-glucuronide. UDP-glucuronate + Codeine <=> UDP + Codeine-6-glucuronide (R08261, EC 2.4.1.17). Catalysed by glucuronosyltransferase: 105007829, 105010391, 105011163, 105011164, 105011170, 105011171, 105014121, 105018372, 105020498, 105020516, 105020686, ugt5g2, 105027373.
* Tamoxifen (INN) => Tamoxifen N-oxide. Tamoxifen + Oxygen + NADPH + H+ <=> Tamoxifen N-oxide + NADP+ + H2O (R08266, EC 1.14.13.8). Catalysed by dimethylaniline monooxygenase (N-oxide forming) / hypotaurine monooxygenase: 105011728, 105011729, si:dkey-239i20.4 (105011730).
* Aldophosphamide => 4-Glutathionyl cyclophosphamide. Aldophosphamide + Glutathione <=> 4-Glutathionyl cyclophosphamide + H2O (R08280, EC 2.5.1.18). Catalysed by glutathione S-transferase: gstt1b (105007887), gstm3 (105013493), gstt1a (105014176), gstt2 (105014422), mgst3b (105015819), gsto1 (105018700), gsta.1 (105021352), mgst3a (105022033), 105027080, 105027081, gstr (105027731), 114832968, 114840848; prostaglandin-H2 D-isomerase / glutathione transferase: hpgds (105014622); glutathione S-transferase kappa 1: gstk1 (105019054); glutathione S-transferase P: gstp1 (105006792), gstp1 (105006793).
* Aldophosphamide => Alcophosphamide. Aldophosphamide + NADH + H+ <=> Alcophosphamide + NAD+ (R08281, EC 1.1.1.1). Catalysed by S-(hydroxymethyl)glutathione dehydrogenase / alcohol dehydrogenase: 105023309, 105027506.
* Aldophosphamide => Carboxyphosphamide. Aldophosphamide + NAD+ + H2O <=> Carboxyphosphamide + NADH + H+ (R08282, EC 1.2.1.5). Catalysed by aldehyde dehydrogenase (NAD(P)+): aldh3b1 (105030765).
* Aldophosphamide => Carboxyphosphamide. Aldophosphamide + NADP+ + H2O <=> Carboxyphosphamide + NADPH + H+ (R08283, EC 1.2.1.5). Catalysed by aldehyde dehydrogenase (NAD(P)+): aldh3b1.
* 2-Phenyl-1,3-propanediol monocarbamate => 3-Carbamoyl-2-phenylpropionaldehyde. 2-Phenyl-1,3-propanediol monocarbamate + NAD+ <=> 3-Carbamoyl-2-phenylpropionaldehyde + NADH + H+ (R08306, EC 1.1.1.1). Catalysed by S-(hydroxymethyl)glutathione dehydrogenase / alcohol dehydrogenase: 105023309, 105027506.
* 3-Carbamoyl-2-phenylpropionaldehyde => 3-Carbamoyl-2-phenylpropionic acid. 3-Carbamoyl-2-phenylpropionaldehyde + NAD+ + H2O <=> 3-Carbamoyl-2-phenylpropionic acid + NADH + H+ (R08307, EC 1.2.1.5). Catalysed by aldehyde dehydrogenase (NAD(P)+): aldh3b1.
* 4-Hydroxy-5-phenyltetrahydro-1,3-oxazin-2-one => 5-Phenyl-1,3-oxazinane-2,4-dione. 4-Hydroxy-5-phenyltetrahydro-1,3-oxazin-2-one + NAD+ <=> 5-Phenyl-1,3-oxazinane-2,4-dione + NADH + H+ (R08310, EC 1.1.1.1). Catalysed by S-(hydroxymethyl)glutathione dehydrogenase / alcohol dehydrogenase: 105023309, 105027506.
* Didemethylcitalopram => Citalopram aldehyde. Didemethylcitalopram + H2O + Oxygen <=> Citalopram aldehyde + Ammonia + Hydrogen peroxide (R08348, EC 1.4.3.4). Catalysed by monoamine oxidase: maoa (105021930), si:ch211-127i16.2 (105024174).
* Citalopram aldehyde => Citalopram propionic acid. Citalopram aldehyde + H2O + Oxygen <=> Citalopram propionic acid + Hydrogen peroxide (R08349, EC 1.2.3.1). Catalysed by aldehyde oxidase: aox6 (105022540).
* Demethylcitalopram => Citalopram aldehyde. Demethylcitalopram + Oxygen + H2O <=> Citalopram aldehyde + Methylamine + Hydrogen peroxide (R08347, EC 1.4.3.4). Catalysed by monoamine oxidase: maoa, si:ch211-127i16.2.
* Citalopram (USP/INN) => Citalopram aldehyde. Citalopram + Oxygen + H2O <=> Citalopram aldehyde + Dimethylamine + Hydrogen peroxide (R08346, EC 1.4.3.4). Catalysed by monoamine oxidase: maoa, si:ch211-127i16.2.
